7-cyano-7-deazaguanine biosynthesis in Vreelandella nigrificans

Class: Purine metabolism. Proteins placed by automatic annotation (unreviewed entries).

Member: 6-carboxytetrahydropterin synthase (EC 4.1.2.50). Genes: CPA45_13985 (A0A2A4HL79), CPA45_14640 (A0A2A4HLD8)
  7,8-dihydroneopterin 3'-triphosphate + H2O = 6-carboxy-5,6,7,8-tetrahydropterin + triphosphate + acetaldehyde + 2 H(+) [RHEA:27966]
Member: 7-carboxy-7-deazaguanine synthase (EC 4.3.99.3). Genes: queE (CPA45_14635, A0A2A4HL89)
  6-carboxy-5,6,7,8-tetrahydropterin + H(+) = 7-carboxy-7-carbaguanine + NH4(+) [RHEA:27974]
Member: 7-cyano-7-deazaguanine synthase (EC 6.3.4.20). Genes: queC (CPA45_14630, A0A2A4HIX1)
  7-carboxy-7-carbaguanine + NH4(+) + 2 ATP = 7-cyano-7-carbaguanine + 2 AMP + 2 diphosphate + 2 H(+) [RHEA:27982]
